A KEGG organism pathway
Organism: Malaciobacter mytili (Prokaryotes > Bacteria > Campylobacterota > Malaciobacter)
The steps and any description are KEGG's general ones. This genome's genes are matched to them by orthology.

## Reactions
* 2,4-Diamino-6-nitrotoluene <=> 2,4-Diamino-6-hydroxylaminotoluene (R08034, EC 1.12.99.6, 1.2.7.1). Catalysed by pyruvate ferredoxin oxidoreductase alpha subunit: porA (AMYT_0185); pyruvate ferredoxin oxidoreductase beta subunit: porB (AMYT_0184); pyruvate ferredoxin oxidoreductase delta subunit: porD (AMYT_0186); uptake hydrogenase small subunit: AMYT_1210.

Name of this pathway: Nitrotoluene degradation - Malaciobacter mytili
KEGG pathway amyt00633
Class: Metabolism > Xenobiotics biodegradation and metabolism
